A KEGG organism pathway
Organism: Agromyces protaetiae (Prokaryotes > Bacteria > Actinomycetota > Agromyces)
Derived from the reference map by orthology, which does not show that the pathway is active here.
Only part of this genome's gene assignments is listed here.

## Genes
* ET445_07690: NADP-dependent isocitrate dehydrogenase [K00031; EC 1.1.1.42]
* ET445_06475: acyl-CoA dehydrogenase [K00232; EC 1.3.3.6]
* ET445_08715: long-chain fatty acid--CoA ligase [K01897; EC 6.2.1.3]
* ET445_13485: long-chain fatty acid--CoA ligase [K01897; EC 6.2.1.3]
* ET445_09820: NAD(+) diphosphatase [K03426; EC 3.6.1.22]
* ET445_11975: superoxide dismutase [K04564; EC 1.15.1.1]

The pathway described above: Peroxisome - Agromyces protaetiae
KEGG pathway agf04146
Class: Cellular Processes > Transport and catabolism
